Organism: Marinobacter nauticus. Proteins placed by automatic annotation (unreviewed entries).

Member: glycerol-3-phosphate dehydrogenase [NAD(P)(+)] (EC 1.1.1.94); glycerol-3-phosphate dehydrogenase (NAD(+)) (EC 1.1.1.8). Genes: gpsA (BEE62_10395, A0A1M2UYQ1)
  sn-glycerol 3-phosphate + NAD(+) = dihydroxyacetone phosphate + NADH + H(+) [RHEA:11092]
  sn-glycerol 3-phosphate + NADP(+) = dihydroxyacetone phosphate + NADPH + H(+) [RHEA:11096]

Pathway: glycerophospholipid metabolism (membrane lipid metabolism) in Marinobacter nauticus.
